Organism: Arthrobacter woluwensis. Proteins placed by automatic annotation (unreviewed entries).

Sub-pathway: dUMP from dCTP
Step 1 of 1: dCTP deaminase (dUMP-forming) (EC 3.5.4.30). Genes: dcd (SAMN04489745_0626, A0A1H4KHG2)
  dCTP + 2 H2O = dUMP + NH4(+) + diphosphate [RHEA:19205]

Sub-pathway: dUMP from dCTP (dUTP route)
Step 2 of 2: dUTP diphosphatase (EC 3.6.1.23). Genes: dut (SAMN04489745_2015, A0A1H4PLE1)
  dUTP + H2O = dUMP + diphosphate + H(+) [RHEA:10248]

Pathway: dUMP biosynthesis (pyrimidine metabolism) in Arthrobacter woluwensis.
